ecModel_batch_curated (Yeast-Species-GEMs, ec_Komagataella_pastoris_GEM): Citrate cycle (TCA cycle)
Organism: Komagataella pastoris
38 reactions and 27 genes.

- acetyl-CoA + H2O + oxaloacetate -> citrate + CoA + H+ in the peroxisome. citrate synthase, peroxisomal (EC 2.3.3.16), encoded by CIT2 [YCR005C].
- isocitrate + NADP(+) -> 2-oxoglutarate + CO2 + NADPH in the peroxisome. isocitrate dehydrogenase (NADP+), peroxisomal (EC 1.1.1.42), encoded by IDP3 [YNL009W].
- ATP + bicarbonate + pyruvate + 4.6296e-06 prot_C4R339 -> ADP + H+ + oxaloacetate + phosphate in the cytoplasm. pyruvate carboxylase (No1), encoded by PYC2 [C4R339_KOMPG].
- ATP + oxaloacetate -> ADP + CO2 + phosphoenolpyruvate in the cytoplasm. phosphoenolpyruvate carboxykinase (EC 4.1.1.49), encoded by PCK1 [C4QZB8_KOMPG].
- CoA [mitochondrion] + NAD [mitochondrion] + pyruvate [mitochondrion] + 5.7156e-07 prot_C4R312 [cytoplasm] + 5.7156e-07 prot_C4QVY5 [cytoplasm] + 5.7156e-07 prot_C4QXW5 [cytoplasm] + 5.7156e-07 prot_C4QYX8 [cytoplasm] + 5.7156e-07 prot_C4R290 [cytoplasm] -> acetyl-CoA [mitochondrion] + CO2 [mitochondrion] + NADH [mitochondrion]. pyruvate dehydrogenase (No1), encoded by PDB1 [C4QYX8_KOMPG] and PDA1 [C4R290_KOMPG] and LPD1 [C4R312_KOMPG] and PDX1 [C4QXW5_KOMPG] and LAT1 [C4QVY5_KOMPG].
- acetyl-CoA + H2O + oxaloacetate -> citrate + CoA + H+ in the mitochondrion. citrate synthase (EC 2.3.3.1), encoded by CIT1 [C4QW60_KOMPG].
- citrate -> cis-aconitate + H2O in the mitochondrion. citrate to cis-aconitate(3-) (EC 4.2.1.3), encoded by ACO1 [YLR304C].
- cis-aconitate + H2O -> isocitrate in the mitochondrion. cis-aconitate(3-) to isocitrate (EC 4.2.1.3), encoded by ACO1 [YLR304C].
- isocitrate + NAD -> 2-oxoglutarate + CO2 + NADH in the mitochondrion. isocitrate dehydrogenase (NAD+) (EC 1.1.1.41), encoded by IDH1 [C4R8B5_KOMPG] and IDH2 [C4QZQ0_KOMPG].
- 2-oxoglutarate [mitochondrion] + H+ [mitochondrion] + lipoamide [mitochondrion] + 4.2801e-07 prot_C4QV80 [cytoplasm] + 4.2801e-07 prot_C4QZL6 [cytoplasm] + 4.2801e-07 prot_C4R312 [cytoplasm] -> CO2 [mitochondrion] + S(8)-succinyldihydrolipoamide [mitochondrion]. oxoglutarate dehydrogenase (lipoamide) (No1), encoded by KGD2 [C4QV80_KOMPG] and LPD1 [C4R312_KOMPG] and KGD1 [C4QZL6_KOMPG].
- CoA [mitochondrion] + S(8)-succinyldihydrolipoamide [mitochondrion] + 3.0899e-07 prot_C4QV80 [cytoplasm] + 3.0899e-07 prot_C4QZL6 [cytoplasm] + 3.0899e-07 prot_C4R312 [cytoplasm] -> dihydrolipoamide [mitochondrion] + succinyl-CoA [mitochondrion]. oxoglutarate dehydrogenase (dihydrolipoamide S-succinyltransferase) (No1), encoded by KGD2 [C4QV80_KOMPG] and LPD1 [C4R312_KOMPG] and KGD1 [C4QZL6_KOMPG].
- dihydrolipoamide [mitochondrion] + NAD [mitochondrion] + 3.0899e-07 prot_C4QV80 [cytoplasm] + 3.0899e-07 prot_C4QZL6 [cytoplasm] + 3.0899e-07 prot_C4R312 [cytoplasm] -> H+ [mitochondrion] + lipoamide [mitochondrion] + NADH [mitochondrion]. glycine-cleavage complex (lipoamide) (No1), encoded by KGD2 [C4QV80_KOMPG] and LPD1 [C4R312_KOMPG] and KGD1 [C4QZL6_KOMPG].
- ADP [mitochondrion] + phosphate [mitochondrion] + succinyl-CoA [mitochondrion] + 1.382e-06 prot_C4R1X8 [cytoplasm] + 1.382e-06 prot_C4R5P6 [cytoplasm] -> ATP [mitochondrion] + CoA [mitochondrion] + succinate [mitochondrion]. succinate-CoA ligase (ADP-forming) (No1), encoded by LSC2 [C4R1X8_KOMPG] and LSC1 [C4R5P6_KOMPG].
- succinate + ubiquinone-6 -> pmet_r_1021 in the mitochondrion. succinate dehydrogenase (ubiquinone-6) (arm), encoded by (SDH4 [C4R2A6_KOMPG] and YJL045W and SDH3 [C4QYL6_KOMPG] and SDH2 [C4R6J2_KOMPG]) or (SDH4 [C4R2A6_KOMPG] and SDH3 [C4QYL6_KOMPG] and SDH1 [C4R8S1_KOMPG] and SDH2 [C4R6J2_KOMPG]) or (SHH4 [YLR164W] and YJL045W and SDH3 [C4QYL6_KOMPG] and SDH2 [C4R6J2_KOMPG]).
- pmet_r_1021 [mitochondrion] + 1.0684e-06 prot_C4QYL6 [cytoplasm] + 1.0684e-06 prot_C4R2A6 [cytoplasm] + 1.0684e-06 prot_C4R6J2 [cytoplasm] -> fumarate [mitochondrion] + ubiquinol-6 [mitochondrion]. succinate dehydrogenase (ubiquinone-6) (No1), encoded by SDH4 [C4R2A6_KOMPG] and SDH3 [C4QYL6_KOMPG] and SDH2 [C4R6J2_KOMPG].
- fumarate + H2O -> (S)-malate in the mitochondrion. fumarase (EC 4.2.1.2), encoded by FUM1 [C4R559_KOMPG].
- (S)-malate -> fumarate + H2O in the mitochondrion. fumarase (reversible) (EC 4.2.1.2), encoded by FUM1 [C4R559_KOMPG].
- fumarate + ubiquinol-6 -> pmet_r_1021_REV in the mitochondrion. succinate dehydrogenase (ubiquinone-6) (reversible) (arm), encoded by (SDH4 [C4R2A6_KOMPG] and YJL045W and SDH3 [C4QYL6_KOMPG] and SDH2 [C4R6J2_KOMPG]) or (SDH4 [C4R2A6_KOMPG] and SDH3 [C4QYL6_KOMPG] and SDH1 [C4R8S1_KOMPG] and SDH2 [C4R6J2_KOMPG]) or (SHH4 [YLR164W] and YJL045W and SDH3 [C4QYL6_KOMPG] and SDH2 [C4R6J2_KOMPG]).
- 3.4897e-06 prot_C4QYL6 [cytoplasm] + 3.4897e-06 prot_C4R2A6 [cytoplasm] + 3.4897e-06 prot_C4R6J2 [cytoplasm] + pmet_r_1021_REV [mitochondrion] -> succinate [mitochondrion] + ubiquinone-6 [mitochondrion]. succinate dehydrogenase (ubiquinone-6) (reversible) (No1), encoded by SDH4 [C4R2A6_KOMPG] and SDH3 [C4QYL6_KOMPG] and SDH2 [C4R6J2_KOMPG].
- 3.4897e-06 prot_C4QYL6 [cytoplasm] + 3.4897e-06 prot_C4R2A6 [cytoplasm] + 3.4897e-06 prot_C4R6J2 [cytoplasm] + 3.4897e-06 prot_C4R8S1 [cytoplasm] + pmet_r_1021_REV [mitochondrion] -> succinate [mitochondrion] + ubiquinone-6 [mitochondrion]. succinate dehydrogenase (ubiquinone-6) (reversible) (No2), encoded by SDH4 [C4R2A6_KOMPG] and SDH3 [C4QYL6_KOMPG] and SDH1 [C4R8S1_KOMPG] and SDH2 [C4R6J2_KOMPG].
- 3.4897e-06 prot_C4QYL6 [cytoplasm] + 3.4897e-06 prot_C4R6J2 [cytoplasm] + pmet_r_1021_REV [mitochondrion] -> succinate [mitochondrion] + ubiquinone-6 [mitochondrion]. succinate dehydrogenase (ubiquinone-6) (reversible) (No3), encoded by SDH3 [C4QYL6_KOMPG] and SDH2 [C4R6J2_KOMPG].
- (S)-malate [mitochondrion] + NAD [mitochondrion] + 2.4345e-07 prot_C4R024 [cytoplasm] -> H+ [mitochondrion] + NADH [mitochondrion] + oxaloacetate [mitochondrion]. malate dehydrogenase (No1), encoded by MDH1 [C4R024_KOMPG].
- H+ [mitochondrion] + NADH [mitochondrion] + oxaloacetate [mitochondrion] + 2.2844e-09 prot_C4R024 [cytoplasm] -> (S)-malate [mitochondrion] + NAD [mitochondrion]. malate dehydrogenase (reversible) (No1), encoded by MDH1 [C4R024_KOMPG].
- pmet_r_1021 [mitochondrion] + 1.0684e-06 prot_C4QYL6 [cytoplasm] + 1.0684e-06 prot_C4R2A6 [cytoplasm] + 1.0684e-06 prot_C4R6J2 [cytoplasm] + 1.0684e-06 prot_C4R8S1 [cytoplasm] -> fumarate [mitochondrion] + ubiquinol-6 [mitochondrion]. succinate dehydrogenase (ubiquinone-6) (No2), encoded by SDH4 [C4R2A6_KOMPG] and SDH3 [C4QYL6_KOMPG] and SDH1 [C4R8S1_KOMPG] and SDH2 [C4R6J2_KOMPG].
- pmet_r_1021 [mitochondrion] + 1.0684e-06 prot_C4QYL6 [cytoplasm] + 1.0684e-06 prot_C4R6J2 [cytoplasm] -> fumarate [mitochondrion] + ubiquinol-6 [mitochondrion]. succinate dehydrogenase (ubiquinone-6) (No3), encoded by SDH3 [C4QYL6_KOMPG] and SDH2 [C4R6J2_KOMPG].
- isocitrate -> cis-aconitate + H2O in the mitochondrion. cis-aconitate(3-) to isocitrate (reversible) (EC 4.2.1.3), encoded by ACO1 [YLR304C].
- cis-aconitate + H2O -> citrate in the mitochondrion. citrate to cis-aconitate(3-) (reversible) (EC 4.2.1.3), encoded by ACO1 [YLR304C].
- isocitrate [mitochondrion] + NADP(+) [mitochondrion] + 1.0893e-06 prot_C4QWH9 [cytoplasm] -> 2-oxoglutarate [mitochondrion] + CO2 [mitochondrion] + NADPH [mitochondrion]. isocitrate dehydrogenase (No1), encoded by IDP1 [C4QWH9_KOMPG].
- citrate -> cis-aconitate + H2O in the cytoplasm. citrate to cis-aconitate(3-), cytoplasmic (EC 4.2.1.3), encoded by ACO1 [YLR304C].
- cis-aconitate + H2O -> isocitrate in the cytoplasm. cis-aconitate(3-) to isocitrate (EC 4.2.1.3), encoded by ACO1 [YLR304C].
- isocitrate + NADP(+) -> 2-oxoglutarate + CO2 + NADPH in the cytoplasm. isocitrate dehydrogenase (NADP) (EC 1.1.1.42), encoded by IDP2 [YLR174W].
- 2-oxoglutarate + CO2 + NADPH -> isocitrate + NADP(+) in the cytoplasm. isocitrate dehydrogenase (NADP) (reversible) (EC 1.1.1.42), encoded by IDP2 [YLR174W].
- isocitrate -> cis-aconitate + H2O in the cytoplasm. cis-aconitate(3-) to isocitrate (reversible) (EC 4.2.1.3), encoded by ACO1 [YLR304C].
- cis-aconitate + H2O -> citrate in the cytoplasm. citrate to cis-aconitate(3-), cytoplasmic (reversible) (EC 4.2.1.3), encoded by ACO1 [YLR304C].
- fumarate + H2O -> (S)-malate in the cytoplasm. fumarase, cytoplasmic (EC 4.2.1.2), encoded by FUM1 [C4R559_KOMPG].
- (S)-malate -> fumarate + H2O in the cytoplasm. fumarase, cytoplasmic (reversible) (EC 4.2.1.2), encoded by FUM1 [C4R559_KOMPG].
- ATP [mitochondrion] + CoA [mitochondrion] + itaconate [mitochondrion] + 4.7241e-06 prot_C4R1X8 [cytoplasm] + 4.7241e-06 prot_C4R5P6 [cytoplasm] -> ADP [mitochondrion] + itaconyl-CoA [mitochondrion] + phosphate [mitochondrion]. itaconate-CoA ligase (ADP-forming) (No1), encoded by LSC2 [C4R1X8_KOMPG] and LSC1 [C4R5P6_KOMPG].
- ADP [mitochondrion] + itaconyl-CoA [mitochondrion] + phosphate [mitochondrion] + 1.2626e-05 prot_C4R1X8 [cytoplasm] + 1.2626e-05 prot_C4R5P6 [cytoplasm] -> ATP [mitochondrion] + CoA [mitochondrion] + itaconate [mitochondrion]. itaconate-CoA ligase (ADP-forming) (reversible) (No1), encoded by LSC2 [C4R1X8_KOMPG] and LSC1 [C4R5P6_KOMPG].